One subsystem of Gut microbiome atlas model msp_0545, a genome-scale metabolic model of Pseudoflavonifractor sp. An184 (metagenomic species pangenome msp_0545): 3 reactions.
The model file names no subsystems; reactions are grouped by the subsystem or pathway that their identifiers have in BiGG, VMH, KEGG or MetaCyc, so a group may be only a fragment of its pathway.

reaction | equation | compartment | EC | gene rule | PMID
D-Fructose-6-phosphate D-erythrose-4-phosphate-lyase | Phosphate + H+ + D-fructose-6-phosphate → H2O + Acetylphosphate + D-Erythrose4-phosphate | cytosol | 4.1.2.9, 4.1.2.22 | - | -
D-Fructose 6-phosphate:D-glyceraldehyde-3-phosphate glycolaldehyde | D-fructose-6-phosphate + Glyceraldehyde3-phosphate ⇌ D-Xylulose5-phosphate + D-Erythrose4-phosphate | cytosol | 2.2.1.1 | - | -
Sedoheptulose 1,7-bisphosphate D-glyceraldehyde-3-phosphate-lyase | Sedoheptulose 1,7-bisphosphate ⇌ Glycerone-phosphate + D-Erythrose4-phosphate | cytosol | 4.1.2.13 | - | -

Subsystem: Carbon fixation in photosynthetic organisms